Proline degradation in Aurantimicrobium minutum KNC

Genome GCF_002355535.1 (Actinomycetota); 2 of 2 orthologous groups present.

- AdhE, Succinate-semialdehyde dehydrogenase (COG1012; EC 1.2.1.16): AUMI_RS00045 (WP_096379976.1, 487 aa), AUMI_RS00420 (WP_096380103.1, 490 aa), AUMI_RS03985 (WP_096381562.1, 456 aa), AUMI_RS04235 (WP_096381674.1, 453 aa), AUMI_RS04280 (WP_096381692.1, 467 aa), AUMI_RS04480 (WP_096381782.1, 1144 aa), AUMI_RS04500 (WP_096381792.1, 478 aa), AUMI_RS04745 (WP_172418258.1, 498 aa), AUMI_RS04875 (WP_096381956.1, 485 aa), AUMI_RS06405 (WP_096382623.1, 507 aa), AUMI_RS08060 (WP_096383312.1, 492 aa), AUMI_RS08080 (WP_197702068.1, 502 aa)
- PutA, Proline dehydrogenase (COG0506; EC 1.5.5.2): AUMI_RS04480 (WP_096381782.1, 1144 aa)
